A KEGG organism pathway
Organism: Mycolicibacterium wolinskyi str. Jessa 2025
Derived from the reference map by orthology, which does not show that the pathway is active here.
Only part of this genome's gene assignments is listed here.

Reactions:
* dTDP-glucose => dTDP-4-oxo-6-deoxy-D-glucose. dTDP-glucose <=> dTDP-4-oxo-6-deoxy-D-glucose + H2O (R06513, EC 4.2.1.46). Catalysed by dTDP-glucose 4,6-dehydratase: rfbB (ACOI2T_28980).

This pathway is Polyketide sugar unit biosynthesis - Mycolicibacterium wolinskyi str. Jessa 2025.
KEGG pathway mwj00523
Class: Metabolism > Metabolism of terpenoids and polyketides
